Putrescine degradation in Herpetotheres cachinnans

Class: Amine and polyamine degradation. Proteins placed by automatic annotation (unreviewed entries).

Sub-pathway: N-acetylputrescine from putrescine
Step 1 of 1: diamine N-acetyltransferase (EC 2.3.1.57). Genes: Sat1 (HERCAC_R09744, A0A7L0GM71)
  an alkane-alpha,omega-diamine + acetyl-CoA = an N-acetylalkane-alpha,omega-diamine + CoA + H(+) [RHEA:11116]
  spermidine + acetyl-CoA = N(1)-acetylspermidine + CoA + H(+) [RHEA:28150]
  spermine + acetyl-CoA = N(1)-acetylspermine + CoA + H(+) [RHEA:33099]
